Pathway: Fatty acid biosynthesis - Syngnathoides biaculeatus (alligator pipefish)
KEGG pathway sbia00061
Organism: Syngnathoides biaculeatus (alligator pipefish) (Eukaryotes > Animals > Fishes > other Teleostei)
Genes are placed on KEGG's reference pathway by orthology. The organism may not use every step.
Class: Metabolism > Lipid metabolism

[Fatty acid biosynthesis, elongation (module M00083, complete in this genome)]
1. Acetyl-[acyl-carrier protein] + Malonyl-[acyl-carrier protein] => Acetoacetyl-[acp]. Acetyl-[acyl-carrier protein] + Malonyl-[acyl-carrier protein] <=> Acetoacetyl-[acp] + CO2 + Acyl-carrier protein (R04355, EC 2.3.1.179, 2.3.1.85). Catalysed by fatty acid synthase, animal type: fasn (133496083); 3-oxoacyl-[acyl-carrier-protein] synthase II: oxsm (133513191).
2. Acetoacetyl-[acp] <=> (3R)-3-Hydroxybutanoyl-[acyl-carrier protein]. (3R)-3-Hydroxybutanoyl-[acyl-carrier protein] + NADP+ <=> Acetoacetyl-[acp] + NADPH + H+ (R04533, EC 2.3.1.85). Catalysed by fatty acid synthase, animal type: fasn.
3. (3R)-3-Hydroxybutanoyl-[acyl-carrier protein] <=> But-2-enoyl-[acyl-carrier protein]. (3R)-3-Hydroxybutanoyl-[acyl-carrier protein] <=> But-2-enoyl-[acyl-carrier protein] + H2O (R04428, EC 2.3.1.85, 4.2.1.-). Catalysed by fatty acid synthase, animal type: fasn; 3-hydroxyacyl-thioester dehydratase, animal type: 133506958.
4. But-2-enoyl-[acyl-carrier protein] <=> Butyryl-[acp]. Butyryl-[acp] + NADP+ <=> But-2-enoyl-[acyl-carrier protein] + NADPH + H+ (R04430, EC 2.3.1.85, 1.3.1.-). Catalysed by fatty acid synthase, animal type: fasn; mitochondrial enoyl-[acyl-carrier protein] reductase / trans-2-enoyl-CoA reductase: mecr (133501279).
5. Butyryl-[acp] + Malonyl-[acyl-carrier protein] => 3-Oxohexanoyl-[acp]. Butyryl-[acp] + Malonyl-[acyl-carrier protein] <=> 3-Oxohexanoyl-[acp] + CO2 + Acyl-carrier protein (R04952, EC 2.3.1.179, 2.3.1.85). Catalysed by fatty acid synthase, animal type: fasn; 3-oxoacyl-[acyl-carrier-protein] synthase II: oxsm.
6. 3-Oxohexanoyl-[acp] <=> (3R)-3-Hydroxyhexanoyl-[acyl-carrier protein]. (3R)-3-Hydroxyhexanoyl-[acyl-carrier protein] + NADP+ <=> 3-Oxohexanoyl-[acp] + NADPH + H+ (R04953, EC 2.3.1.85). Catalysed by fatty acid synthase, animal type: fasn.
7. (3R)-3-Hydroxyhexanoyl-[acyl-carrier protein] <=> trans-Hex-2-enoyl-[acp]. (3R)-3-Hydroxyhexanoyl-[acyl-carrier protein] <=> trans-Hex-2-enoyl-[acp] + H2O (R04954, EC 2.3.1.85, 4.2.1.-). Catalysed by fatty acid synthase, animal type: fasn; 3-hydroxyacyl-thioester dehydratase, animal type: 133506958.
8. trans-Hex-2-enoyl-[acp] <=> Hexanoyl-[acp]. Hexanoyl-[acp] + NADP+ <=> trans-Hex-2-enoyl-[acp] + NADPH + H+ (R04956, EC 2.3.1.85, 1.3.1.-). Catalysed by fatty acid synthase, animal type: fasn; mitochondrial enoyl-[acyl-carrier protein] reductase / trans-2-enoyl-CoA reductase: mecr.
9. Hexanoyl-[acp] + Malonyl-[acyl-carrier protein] => 3-Oxooctanoyl-[acp]. Hexanoyl-[acp] + Malonyl-[acyl-carrier protein] <=> 3-Oxooctanoyl-[acp] + CO2 + Acyl-carrier protein (R04957, EC 2.3.1.179, 2.3.1.85). Catalysed by fatty acid synthase, animal type: fasn; 3-oxoacyl-[acyl-carrier-protein] synthase II: oxsm.
10. 3-Oxooctanoyl-[acp] <=> (3R)-3-Hydroxyoctanoyl-[acyl-carrier protein]. (3R)-3-Hydroxyoctanoyl-[acyl-carrier protein] + NADP+ <=> 3-Oxooctanoyl-[acp] + NADPH + H+ (R04536, EC 2.3.1.85). Catalysed by fatty acid synthase, animal type: fasn.
11. (3R)-3-Hydroxyoctanoyl-[acyl-carrier protein] <=> trans-Oct-2-enoyl-[acp]. (3R)-3-Hydroxyoctanoyl-[acyl-carrier protein] <=> trans-Oct-2-enoyl-[acp] + H2O (R04537, EC 2.3.1.85, 4.2.1.-). Catalysed by fatty acid synthase, animal type: fasn; 3-hydroxyacyl-thioester dehydratase, animal type: 133506958.
12. trans-Oct-2-enoyl-[acp] <=> Octanoyl-[acp]. Octanoyl-[acp] + NADP+ <=> trans-Oct-2-enoyl-[acp] + NADPH + H+ (R04959, EC 2.3.1.85, 1.3.1.-). Catalysed by fatty acid synthase, animal type: fasn; mitochondrial enoyl-[acyl-carrier protein] reductase / trans-2-enoyl-CoA reductase: mecr.
13. Octanoyl-[acp] + Malonyl-[acyl-carrier protein] => 3-Oxodecanoyl-[acp]. Octanoyl-[acp] + Malonyl-[acyl-carrier protein] <=> 3-Oxodecanoyl-[acp] + CO2 + Acyl-carrier protein (R04960, EC 2.3.1.179, 2.3.1.85). Catalysed by fatty acid synthase, animal type: fasn; 3-oxoacyl-[acyl-carrier-protein] synthase II: oxsm.
14. 3-Oxodecanoyl-[acp] <=> (3R)-3-Hydroxydecanoyl-[acyl-carrier protein]. (3R)-3-Hydroxydecanoyl-[acyl-carrier protein] + NADP+ <=> 3-Oxodecanoyl-[acp] + NADPH (R04534, EC 2.3.1.85). Catalysed by fatty acid synthase, animal type: fasn.
15. (3R)-3-Hydroxydecanoyl-[acyl-carrier protein] <=> trans-Dec-2-enoyl-[acp]. (3R)-3-Hydroxydecanoyl-[acyl-carrier protein] <=> trans-Dec-2-enoyl-[acp] + H2O (R04535, EC 2.3.1.85, 4.2.1.-). Catalysed by fatty acid synthase, animal type: fasn; 3-hydroxyacyl-thioester dehydratase, animal type: 133506958.
16. trans-Dec-2-enoyl-[acp] <=> Decanoyl-[acp]. Decanoyl-[acp] + NADP+ <=> trans-Dec-2-enoyl-[acp] + NADPH + H+ (R04962, EC 2.3.1.85, 1.3.1.-). Catalysed by fatty acid synthase, animal type: fasn; mitochondrial enoyl-[acyl-carrier protein] reductase / trans-2-enoyl-CoA reductase: mecr.
17. Decanoyl-[acp] + Malonyl-[acyl-carrier protein] => 3-Oxododecanoyl-[acp]. Decanoyl-[acp] + Malonyl-[acyl-carrier protein] <=> 3-Oxododecanoyl-[acp] + CO2 + Acyl-carrier protein (R04963, EC 2.3.1.179, 2.3.1.85). Catalysed by fatty acid synthase, animal type: fasn; 3-oxoacyl-[acyl-carrier-protein] synthase II: oxsm.
18. 3-Oxododecanoyl-[acp] <=> (3R)-3-Hydroxydodecanoyl-[acyl-carrier protein]. (3R)-3-Hydroxydodecanoyl-[acyl-carrier protein] + NADP+ <=> 3-Oxododecanoyl-[acp] + NADPH + H+ (R04964, EC 2.3.1.85). Catalysed by fatty acid synthase, animal type: fasn.
19. (3R)-3-Hydroxydodecanoyl-[acyl-carrier protein] <=> trans-Dodec-2-enoyl-[acp]. (3R)-3-Hydroxydodecanoyl-[acyl-carrier protein] <=> trans-Dodec-2-enoyl-[acp] + H2O (R04965, EC 2.3.1.85, 4.2.1.-). Catalysed by fatty acid synthase, animal type: fasn; 3-hydroxyacyl-thioester dehydratase, animal type: 133506958.
20. trans-Dodec-2-enoyl-[acp] <=> Dodecanoyl-[acyl-carrier protein]. Dodecanoyl-[acyl-carrier protein] + NADP+ <=> trans-Dodec-2-enoyl-[acp] + NADPH + H+ (R04725, EC 2.3.1.85, 1.3.1.-). Catalysed by fatty acid synthase, animal type: fasn; mitochondrial enoyl-[acyl-carrier protein] reductase / trans-2-enoyl-CoA reductase: mecr.
21. Dodecanoyl-[acyl-carrier protein] + Malonyl-[acyl-carrier protein] => 3-Oxotetradecanoyl-[acp]. Dodecanoyl-[acyl-carrier protein] + Malonyl-[acyl-carrier protein] <=> 3-Oxotetradecanoyl-[acp] + CO2 + Acyl-carrier protein (R04726, EC 2.3.1.179, 2.3.1.85). Catalysed by fatty acid synthase, animal type: fasn; 3-oxoacyl-[acyl-carrier-protein] synthase II: oxsm.
22. 3-Oxotetradecanoyl-[acp] <=> (3R)-3-Hydroxytetradecanoyl-[acyl-carrier protein]. (3R)-3-Hydroxytetradecanoyl-[acyl-carrier protein] + NADP+ <=> 3-Oxotetradecanoyl-[acp] + NADPH + H+ (R04566, EC 2.3.1.85). Catalysed by fatty acid synthase, animal type: fasn.
23. (3R)-3-Hydroxytetradecanoyl-[acyl-carrier protein] <=> trans-Tetradec-2-enoyl-[acp]. (3R)-3-Hydroxytetradecanoyl-[acyl-carrier protein] <=> trans-Tetradec-2-enoyl-[acp] + H2O (R04568, EC 2.3.1.85, 4.2.1.-). Catalysed by fatty acid synthase, animal type: fasn; 3-hydroxyacyl-thioester dehydratase, animal type: 133506958.
24. trans-Tetradec-2-enoyl-[acp] <=> Tetradecanoyl-[acp]. Tetradecanoyl-[acp] + NADP+ <=> trans-Tetradec-2-enoyl-[acp] + NADPH + H+ (R04967, EC 2.3.1.85, 1.3.1.-). Catalysed by fatty acid synthase, animal type: fasn; mitochondrial enoyl-[acyl-carrier protein] reductase / trans-2-enoyl-CoA reductase: mecr.
25. Tetradecanoyl-[acp] + Malonyl-[acyl-carrier protein] => 3-Oxohexadecanoyl-[acp]. Tetradecanoyl-[acp] + Malonyl-[acyl-carrier protein] <=> 3-Oxohexadecanoyl-[acp] + CO2 + Acyl-carrier protein (R04968, EC 2.3.1.179, 2.3.1.85). Catalysed by fatty acid synthase, animal type: fasn; 3-oxoacyl-[acyl-carrier-protein] synthase II: oxsm.
26. 3-Oxohexadecanoyl-[acp] <=> (3R)-3-Hydroxypalmitoyl-[acyl-carrier protein]. (3R)-3-Hydroxypalmitoyl-[acyl-carrier protein] + NADP+ <=> 3-Oxohexadecanoyl-[acp] + NADPH + H+ (R04543, EC 2.3.1.85). Catalysed by fatty acid synthase, animal type: fasn.
27. (3R)-3-Hydroxypalmitoyl-[acyl-carrier protein] <=> trans-Hexadec-2-enoyl-[acp]. (3R)-3-Hydroxypalmitoyl-[acyl-carrier protein] <=> trans-Hexadec-2-enoyl-[acp] + H2O (R04544, EC 2.3.1.85, 4.2.1.-). Catalysed by fatty acid synthase, animal type: fasn; 3-hydroxyacyl-thioester dehydratase, animal type: 133506958.
28. trans-Hexadec-2-enoyl-[acp] <=> Hexadecanoyl-[acp]. Hexadecanoyl-[acp] + NADP+ <=> trans-Hexadec-2-enoyl-[acp] + NADPH + H+ (R04970, EC 2.3.1.85, 1.3.1.-). Catalysed by fatty acid synthase, animal type: fasn; mitochondrial enoyl-[acyl-carrier protein] reductase / trans-2-enoyl-CoA reductase: mecr.

[Fatty acid biosynthesis, initiation (module M00082, complete in this genome)]
1. Acetyl-CoA <=> Malonyl-CoA. ATP + Acetyl-CoA + HCO3- <=> ADP + Orthophosphate + Malonyl-CoA (R00742, EC 6.4.1.2). Catalysed by acetyl-CoA carboxylase / biotin carboxylase 2: acacb (133499883); acetyl-CoA carboxylase / biotin carboxylase 1: acaca (133491610).
2. Malonyl-CoA => Malonyl-[acyl-carrier protein]. Malonyl-CoA + Acyl-carrier protein <=> CoA + Malonyl-[acyl-carrier protein] (R01626, EC 2.3.1.39, 2.3.1.85). Catalysed by [acyl-carrier-protein] S-malonyltransferase: mcat (133493686); fatty acid synthase, animal type: fasn.
3. From the substrate of step 1: Acetyl-CoA => Acetyl-[acyl-carrier protein]. Acetyl-CoA + Acyl-carrier protein <=> CoA + Acetyl-[acyl-carrier protein] (R01624, EC 2.3.1.85). Catalysed by fatty acid synthase, animal type: fasn.
4. Acetyl-[acyl-carrier protein] + Malonyl-[acyl-carrier protein] => Acetoacetyl-[acp]. Reaction R04355 (fasn, oxsm), as in step 1 of module M00083.

[Further reactions]
Hexadecanoic acid => Palmitoyl-CoA. ATP + Hexadecanoic acid + CoA <=> AMP + Palmitoyl-CoA + Diphosphate (R01280, EC 6.2.1.3). Catalysed by long-chain-fatty-acid---CoA ligase: acsl6 (133491684), acsl5 (133495314), acsl2 (133499187), acsl3a (133505174), acsl1a (133505899), acsl4a (133508333), 133509166, acsl3b (133510827); long-chain-fatty-acid---CoA ligase: 133499197, acsbg2 (133503005).
Acyl-[acyl-carrier protein] + Malonyl-[acyl-carrier protein] => 3-Oxoacyl-[acyl-carrier protein]. Acyl-[acyl-carrier protein] + Malonyl-[acyl-carrier protein] <=> 3-Oxoacyl-[acyl-carrier protein] + CO2 + Acyl-carrier protein (R02768, EC 2.3.1.179). Catalysed by 3-oxoacyl-[acyl-carrier-protein] synthase II: oxsm.
(3R)-3-Hydroxyacyl-[acyl-carrier protein] <=> trans-2,3-Dehydroacyl-[acyl-carrier protein]. (3R)-3-Hydroxyacyl-[acyl-carrier protein] <=> trans-2,3-Dehydroacyl-[acyl-carrier protein] + H2O (R10208, EC 4.2.1.-). Catalysed by 3-hydroxyacyl-thioester dehydratase, animal type: 133506958.
trans-2,3-Dehydroacyl-[acyl-carrier protein] <=> Acyl-[acyl-carrier protein]. Acyl-[acyl-carrier protein] + NADP+ <=> trans-2,3-Dehydroacyl-[acyl-carrier protein] + NADPH + H+ (R01404, EC 1.3.1.-). Catalysed by fatty acid synthase, animal type: fasn; mitochondrial enoyl-[acyl-carrier protein] reductase / trans-2-enoyl-CoA reductase: mecr.
Hexadecanoyl-[acp] + Malonyl-[acyl-carrier protein] => 3-Oxostearoyl-[acp]. Hexadecanoyl-[acp] + Malonyl-[acyl-carrier protein] <=> 3-Oxostearoyl-[acp] + Acyl-carrier protein + CO2 (R07762, EC 2.3.1.179). Catalysed by 3-oxoacyl-[acyl-carrier-protein] synthase II: oxsm.
Octanoyl-[acp] => Octanoic acid. Octanoyl-[acp] + H2O <=> Acyl-carrier protein + Octanoic acid (R08157, EC 3.1.2.21). Catalysed by medium-chain acyl-[acyl-carrier-protein] hydrolase: olah (133492458).
Decanoyl-[acp] => Decanoic acid. Decanoyl-[acp] + H2O <=> Acyl-carrier protein + Decanoic acid (R08158, EC 3.1.2.21). Catalysed by medium-chain acyl-[acyl-carrier-protein] hydrolase: olah.
Dodecanoyl-[acyl-carrier protein] => Dodecanoic acid. Dodecanoyl-[acyl-carrier protein] + H2O <=> Acyl-carrier protein + Dodecanoic acid (R04014, EC 3.1.2.21). Catalysed by medium-chain acyl-[acyl-carrier-protein] hydrolase: olah.
Tetradecanoyl-[acp] => Tetradecanoic acid. Tetradecanoyl-[acp] + H2O <=> Acyl-carrier protein + Tetradecanoic acid (R08159, EC 3.1.2.14). Catalysed by fatty acid synthase, animal type: fasn.
Hexadecanoyl-[acp] => Hexadecanoic acid. Hexadecanoyl-[acp] + H2O <=> Acyl-carrier protein + Hexadecanoic acid (R01706, EC 2.3.1.85). Catalysed by fatty acid synthase, animal type: fasn.
Malonyl-CoA + Acetyl-CoA => Long-chain fatty acid. Acetyl-CoA + n Malonyl-CoA + 2n NADPH + 2n H+ <=> Long-chain fatty acid + n CO2 + 2n NADP+ + (n+1) CoA + n H2O (R05188, EC 2.3.1.85). Catalysed by fatty acid synthase, animal type: fasn.
Long-chain fatty acid => Long-chain acyl-CoA. ATP + Long-chain fatty acid + CoA <=> AMP + Diphosphate + Long-chain acyl-CoA (R00390, EC 6.2.1.3). Catalysed by long-chain-fatty-acid---CoA ligase: acsl6, acsl5, acsl2, acsl3a, acsl1a, acsl4a, 133509166, acsl3b; long-chain-fatty-acid---CoA ligase: 133499197, acsbg2.
Malonate => Malonyl-CoA. ATP + Malonate + CoA <=> AMP + Diphosphate + Malonyl-CoA (R12300, EC 6.2.1.76, 6.2.1.-). Catalysed by malonyl-CoA/methylmalonyl-CoA synthetase: acsf3 (133498296).
Long-chain acyl-[acyl-carrier protein] => Long-chain fatty acid. Long-chain acyl-[acyl-carrier protein] + H2O <=> Acyl-carrier protein + Long-chain fatty acid (R12329, EC 3.1.2.21). Catalysed by medium-chain acyl-[acyl-carrier-protein] hydrolase: olah.

[Other genes on the map]
hsd17b8 (133500347): estradiol 17-beta-dehydrogenase 8 isoform X1 [K13370; EC 1.1.1.62, 1.1.1.239]

[Modules complete in this genome]
beta-Oxidation, acyl-CoA synthesis (M00086)
Fatty acid biosynthesis, initiation (M00082)
Fatty acid biosynthesis, elongation (M00083)
